Lipoprotein biosynthesis (diacylglyceryl transfer) in Rothia nasimurium

Class: Protein modification. Proteins placed by automatic annotation (unreviewed entries).

Member: phosphatidylglycerol--prolipoprotein diacylglyceryl transferase (EC 2.5.1.145). Genes: lgt (A7979_06215, A0A1Y1RMS2)
  L-cysteinyl-[prolipoprotein] + a 1,2-diacyl-sn-glycero-3-phospho-(1'-sn-glycerol) = an S-1,2-diacyl-sn-glyceryl-L-cysteinyl-[prolipoprotein] + sn-glycerol 1-phosphate + H(+) [RHEA:56712]
